Riboflavin/FAD biosynthesis in Ferrovibrio terrae K5

Genome GCF_007197755.1 (Alphaproteobacteria); 8 of 12 orthologous groups present.

- ribA, GTP cyclohydrolase II (COG0807; EC 3.5.4.25): FNB15_RS01315 (WP_144066978.1, 370 aa), FNB15_RS16540 (WP_144258793.1, 373 aa), FNB15_RS18915 (WP_144258214.1, 426 aa)
  GTP + 4 H2O = 2,5-diamino-6-hydroxy-4-(5-phosphoribosylamino)-pyrimidine + formate + 2 phosphate + 3 H(+)
- ArfB, 2-amino-5-formylamino-6-ribosylaminopyrimidin-4-one 5'-monophosphate deformylase (COG1402; EC 3.5.1.102): FNB15_RS05955 (WP_144067828.1, 248 aa), FNB15_RS20955 (WP_185973527.1, 269 aa)
  2-amino-5-formylamino-6-(5-phospho-D-ribosylamino)pyrimidin-4(3H)-one + H2O = 2,5-diamino-6-(1-D-ribosylamino)pyrimidin-4(3H)-one 5'-phosphate + formate + H(+)
- RibD1, Diaminohydroxyphosphoribosylaminopyrimidine deaminase (COG0117; EC 3.5.4.26): FNB15_RS16530 (WP_246068710.1, 372 aa)
  2,5-diamino-6-hydroxy-4-(5-phosphoribosylamino)-pyrimidine + H2O + H(+) = 5-amino-6-(5-phospho-D-ribosylamino)uracil + NH4(+)
- RibD2, 5-amino-6-(5-phosphoribosylamino)uracil reductase (COG1985; EC 1.1.1.193): FNB15_RS16530 (WP_246068710.1, 372 aa)
  5-amino-6-(5-phospho-D-ribitylamino)uracil + NADP(+) = 5-amino-6-(5-phospho-D-ribosylamino)uracil + NADPH + H(+)
- RibB, 3,4-dihydroxy-2-butanone 4-phosphate synthase (COG0108; EC 4.1.99.12): FNB15_RS16540 (WP_144258793.1, 373 aa)
  D-ribulose 5-phosphate = (2S)-2-hydroxy-3-oxobutyl phosphate + formate + H(+)
- RibE, 6,7-dimethyl-8-ribityllumazine synthase (COG0054; EC 2.5.1.78): FNB15_RS09025 (WP_144068377.1, 169 aa), FNB15_RS16545 (WP_144258794.1, 154 aa)
  (2S)-2-hydroxy-3-oxobutyl phosphate + 5-amino-6-(D-ribitylamino)uracil = 6,7-dimethyl-8-(1-D-ribityl)lumazine + phosphate + 2 H2O + H(+)
- RibC, Riboflavin synthase (COG0307; EC 2.5.1.9): FNB15_RS16535 (WP_144069763.1, 198 aa)
  2 6,7-dimethyl-8-(1-D-ribityl)lumazine + H(+) = 5-amino-6-(D-ribitylamino)uracil + riboflavin
- RibF1, FAD synthase (COG0196; EC 2.7.7.2): FNB15_RS00375 (WP_144066813.1, 313 aa)
  FMN + ATP + H(+) = FAD + diphosphate
Not found in this genome: gch3 (COG2429), RibCA (COG1731), RifK (COG1339), RibL (COG0615)
